Organism: Acidaminobacter hydrogenoformans DSM 2784. Proteins placed by automatic annotation (unreviewed entries).

Sub-pathway: FAD from FMN
Step 1 of 1: FAD synthase (EC 2.7.7.2); riboflavin kinase (EC 2.7.1.26). Genes: SAMN03080599_00433 (A0A1G5RU43)
  FMN + ATP + H(+) = FAD + diphosphate [RHEA:17237]
  riboflavin + ATP = FMN + ADP + H(+) [RHEA:14357]

Pathway: FAD biosynthesis (cofactor biosynthesis) in Acidaminobacter hydrogenoformans DSM 2784.
